FMN biosynthesis in Micromonospora pattaloongensis

Class: Cofactor biosynthesis. Proteins placed by automatic annotation (unreviewed entries).

Sub-pathway: FMN from riboflavin (ATP route)
Step 1 of 1: riboflavin kinase (EC 2.7.1.26); FAD synthase (EC 2.7.7.2). Genes: SAMN05444365_102512 (A0A1H3KIH9)
  riboflavin + ATP = FMN + ADP + H(+) [RHEA:14357]
  FMN + ATP + H(+) = FAD + diphosphate [RHEA:17237]
